Organism: Marchantia polymorpha

Inferred computationally, by protein orthology, from the curated rice pathway; names of forms and residue numbers follow that pathway's proteins.

Steps (the source gives no order; links and order are inferred where one step's product is used by another):

(1) Glyceraldehyde-3-phosphate dehydrogenase (NAD(P)) (phosphorylating)
1,3-Bisphospho-D-glycerate + NAD(P)H -> D-glyceraldehyde-3-phosphate + NAD(P)+ + Pi
Location: plastid stroma
Catalyst: Mp7g06610, glyceraldehyde-3-phosphate dehydrogenase (phosphorylating, [NAD(P)+] ) activity (EC 1.2.1.59)
Where:
  1,3-Bisphospho-D-glycerate = 3-phosphonato-D-glyceroyl phosphate(4-)
  NAD(P)H = any of NADH, NADPH
  D-glyceraldehyde-3-phosphate = glyceraldehyde 3-phosphate
  NAD(P)+ = any of NAD+, NADP+
Leads to: step 7, step 2, step 3, step 5

(2) D-glyceraldehyde 3-phosphate <=> dihydroxyacetone phosphate
D-glyceraldehyde-3-phosphate -> DHAP
Location: plastid stroma
Catalyst: Triosephosphate isomerase, triose-phosphate isomerase activity (EC 5.3.1.1)
Where:
  DHAP = glycerone phosphate(2-)
  Triosephosphate isomerase = any of Homologues of triosephosphate isomerase (LOC_OS09G36450.1), Mp2g14180
  Homologues of triosephosphate isomerase (LOC_OS09G36450.1) = any of Mp3g00100, Mp3g01160
Follows, from another pathway: Fructose 1,6-bisphosphate <=> dihydroxyacetone phosphate + glyceraldehyde 3-phosphate [cytosol]
Leads to: step 3

(3) Fructose 1,6-bisphosphate <=> dihydroxyacetone phosphate + glyceraldehyde 3-phosphate
DHAP + D-glyceraldehyde-3-phosphate -> D-Fructose 1,6-bisphosphate
Location: plastid stroma
Catalyst: fructose-bisphospate aldolase, fructose-bisphosphate aldolase activity (EC 4.1.2.13)
Where:
  D-Fructose 1,6-bisphosphate = beta-D-fructofuranose 1,6-bisphosphate(4-)
  fructose-bisphospate aldolase = any of Mp2g17860, Homologues of Fructose-bisphosphate aldolase (LOC_Os01g02880 ), Homologues of Fructose-bisphosphate aldolase (LOC_Os06g40640)
  Homologues of Fructose-bisphosphate aldolase (LOC_Os01g02880 ) = any of Mp6g01550, Mp6g07690
  Homologues of Fructose-bisphosphate aldolase (LOC_Os06g40640) = any of Mp2g04730, MpVg00086
Follows, from another pathway: D-glyceraldehyde 3-phosphate + NAD+ + orthophosphate <=> 1,3-bisphospho-D-glycerate + NADH + H+ [cytosol]
Leads to: step 4

(4) Fructose-bisphosphatase
D-Fructose 1,6-bisphosphate + H2O -> Fru(6)P + Pi
Location: plastid stroma
Catalyst: fructose-1,6-bisphosphatase, fructose 1,6-bisphosphate 1-phosphatase activity (EC 3.1.3.11)
Where:
  Fru(6)P = D-fructofuranose 6-phosphate(2-)
  fructose-1,6-bisphosphatase = any of Mp6g13790, Mp4g00360
Follows, from another pathway: Fructose 1,6-bisphosphate <=> dihydroxyacetone phosphate + glyceraldehyde 3-phosphate [cytosol]
Leads to: step 5

(5) Transketolase
Fru(6)P + D-glyceraldehyde-3-phosphate -> D-xylulose-5-phosphate + D-erythrose-4-phosphate
Location: plastid stroma
Catalyst: Mp8g07830, transketolase activity (EC 2.2.1.1)
Leads to: step 8

(6) Sedoheptulose-bisphosphatase
H2O + D-sedoheptulose-1,7-bisphosphate -> Pi + D-sedoheptulose-7-phosphate
Location: plastid stroma
Catalyst: Mp3g22710, sedoheptulose-bisphosphatase activity (EC 3.1.3.37)
Where:
  D-sedoheptulose-1,7-bisphosphate = sedoheptulose 1,7-bisphosphate(4-)
  D-sedoheptulose-7-phosphate = sedoheptulose 7-phosphate(2-)
Leads to: step 7

(7) Transketolase
D-glyceraldehyde-3-phosphate + D-sedoheptulose-7-phosphate -> D-ribose-5-phosphate + D-xylulose-5-phosphate
Location: plastid stroma
Catalyst: Mp8g07830, transketolase activity (EC 2.2.1.1)
Where:
  D-ribose-5-phosphate = aldehydo-D-ribose 5-phosphate
Leads to: step 8, step 9

(8) ribulose phosphate 3-epimerase
D-xylulose-5-phosphate -> D-ribulose-5-phosphate
Location: plastid stroma
Catalyst: ribulose-phosphate 3-epimerase, D-ribulose-phosphate 3-epimerase activity (EC 5.1.3.1)
Where:
  ribulose-phosphate 3-epimerase = any of Mp1g29800, Mp6g10960
Leads to: step 10

(9) Ribose 5-phosphate epimerase
D-ribose-5-phosphate -> D-ribulose-5-phosphate
Location: plastid stroma
Catalyst: Mp8g18400, ribose-5-phosphate isomerase activity (EC 5.3.1.6)
Leads to: step 10

(10) Phosphoribulokinase
D-ribulose-5-phosphate + ATP -> D-ribulose-1,5-bisphosphate + ADP
Location: plastid stroma
Catalyst: Mp8g03850, phosphoribulokinase activity (EC 2.7.1.19)
Where:
  D-ribulose-1,5-bisphosphate = D-ribose 1,5-bisphosphate
Leads to: step 11

(11) Ribulose-bisphosphate carboxylase
D-ribulose-1,5-bisphosphate + CO2 + H2O -> 3PG + H+
Location: plastid stroma
Catalyst: Homologues of ribulose bisphosphate carboxylase small chain (LOC_OS12G17600.1), ribulose-bisphosphate carboxylase activity (EC 4.1.1.39)
Where:
  3PG = 3-phosphonato-D-glycerate(3-)
  Homologues of ribulose bisphosphate carboxylase small chain (LOC_OS12G17600.1) = any of Mp4g10850, Mp4g05970, Mp4g05990, Mp4g06000, Mp7g08150, Mp4g09890, Mp7g08130, Mp4g06050, Mp4g15070, Mp7g08140, Mp4g15080, Mp4g06030, Mp4g05980, Mp4g06010, Mp4g05960, Mp4g06020, Mp4g06040

Genes (34): Mp1g29800, Mp2g04730, Mp2g14180, Mp2g17860, Mp3g00100, Mp3g01160, Mp3g22710, Mp4g00360, Mp4g05960, Mp4g05970, Mp4g05980, Mp4g05990, Mp4g06000, Mp4g06010, Mp4g06020, Mp4g06030, Mp4g06040, Mp4g06050, Mp4g09890, Mp4g10850, Mp4g15070, Mp4g15080, Mp6g01550, Mp6g07690, Mp6g10960, Mp6g13790, Mp7g06610, Mp7g08130, Mp7g08140, Mp7g08150, Mp8g03850, Mp8g07830, Mp8g18400, MpVg00086

These steps make up the pathway: Calvin cycle
Plant Reactome R-MPO-1119519; GO: reductive pentose-phosphate cycle (GO:0019253)

Parent pathway: Carbohydrate metabolism